Pathway: Lysine degradation - Mycobacterium cookii
KEGG pathway mcoo00310
Organism: Mycobacterium cookii (Prokaryotes > Bacteria > Actinomycetota > Mycobacterium)
Derived from the reference map by orthology, which does not show that the pathway is active here.
Class: Metabolism > Amino acid metabolism

Reactions
- 5-Aminopentanoate <=> 5-Oxopentanoate. 5-Aminopentanoate + 2-Oxoglutarate <=> 5-Oxopentanoate + L-Glutamate (R02274, EC 2.6.1.48). Catalysed by 4-aminobutyrate aminotransferase / (S)-3-amino-2-methylpropionate transaminase / 5-aminovalerate transaminase: gabT (MCOO_03470).
- 5-Oxopentanoate <=> Glutarate. 5-Oxopentanoate + NAD+ + H2O <=> Glutarate + NADH + H+ (R02401, EC 1.2.1.20). Catalysed by succinate-semialdehyde dehydrogenase / glutarate-semialdehyde dehydrogenase: MCOO_01660, gabD1 (MCOO_35930).
- Glutaryl-CoA => Crotonoyl-CoA. Glutaryl-CoA + Electron-transferring flavoprotein <=> Crotonoyl-CoA + Reduced electron-transferring flavoprotein + CO2 (R02488, EC 1.3.8.6). Catalysed by glutaryl-CoA dehydrogenase: fadE7 (MCOO_37700), MCOO_45110.
- Crotonoyl-CoA => (S)-3-Hydroxybutanoyl-CoA. (S)-3-Hydroxybutanoyl-CoA <=> Crotonoyl-CoA + H2O (R03026, EC 4.2.1.17). Catalysed by enoyl-CoA hydratase: echA8 (MCOO_20740), echA14 (MCOO_15560), echA12_1 (MCOO_05210), echA17 (MCOO_48680); 3-hydroxyacyl-CoA dehydrogenase / enoyl-CoA hydratase / 3-hydroxybutyryl-CoA epimerase: MCOO_23660.
- (S)-3-Hydroxybutanoyl-CoA <=> Acetoacetyl-CoA. (S)-3-Hydroxybutanoyl-CoA + NAD+ <=> Acetoacetyl-CoA + NADH + H+ (R01975, EC 1.1.1.35). Catalysed by 3-hydroxyacyl-CoA dehydrogenase / enoyl-CoA hydratase / 3-hydroxybutyryl-CoA epimerase: MCOO_23660.
- Acetoacetyl-CoA => Acetyl-CoA. 2 Acetyl-CoA <=> CoA + Acetoacetyl-CoA (R00238, EC 2.3.1.9). Catalysed by acetyl-CoA C-acetyltransferase: MCOO_09220, MCOO_09850, MCOO_16830, fadA4 (MCOO_17160), fadA3 (MCOO_20700), MCOO_22540, MCOO_23110, MCOO_23670, MCOO_26680, MCOO_26970, fadA6 (MCOO_27150), MCOO_36050.
- Enzyme N6-(dihydrolipoyl)lysine => Enzyme N6-(lipoyl)lysine. Enzyme N6-(dihydrolipoyl)lysine + NAD+ <=> Enzyme N6-(lipoyl)lysine + NADH + H+ (R07618, EC 1.8.1.4). Catalysed by dihydrolipoyl dehydrogenase: lpdC (MCOO_39000).
- 4-Trimethylammoniobutanal => 4-Trimethylammoniobutanoate. 4-Trimethylammoniobutanal + NAD+ + H2O <=> 4-Trimethylammoniobutanoate + NADH + H+ (R03283, EC 1.2.1.3). Catalysed by aldehyde dehydrogenase (NAD+): MCOO_07400, MCOO_15890, MCOO_16910, aldA_1 (MCOO_19050), aldA_2 (MCOO_25690), MCOO_33510, MCOO_33900, MCOO_34510, MCOO_35820.
